UMP biosynthesis via salvage pathway in Haloterrigena turkmenica DSM 5511

Class: Pyrimidine metabolism. Proteins placed by automatic annotation (unreviewed entries).

Sub-pathway: UMP from uracil
Step 1 of 1: uracil phosphoribosyltransferase (EC 2.4.2.9). Genes: upp (Htur_0119, D2RTH7)
  UMP + diphosphate = 5-phospho-alpha-D-ribose 1-diphosphate + uracil [RHEA:13017]
